Heme biosynthesis in Picosynechococcus sp. PCC 7002

Genome GCF_000019485.1 (Cyanobacteriota); 12 of 14 orthologous groups present.

- GlnS, Glutamyl-tRNA synthetase (COG0008; EC 6.1.1.17): SYNPCC7002_RS06975 (WP_012307013.1, 481 aa)
- HemA, Glutamyl-tRNA reductase (COG0373; EC 1.2.1.70): SYNPCC7002_RS06510 (WP_012306922.1, 425 aa)
- HemL, Glutamate-1-semialdehyde aminotransferase (COG0001; EC 5.4.3.8): SYNPCC7002_RS10965 (WP_012307805.1, 432 aa)
- HemB, Delta-aminolevulinic acid dehydratase (porphobilinogen synthase) (COG0113; EC 4.2.1.24): SYNPCC7002_RS08780 (WP_012307365.1, 327 aa), SYNPCC7002_RS15835 (WP_012305604.1, 361 aa)
- HemC, Porphobilinogen deaminase (COG0181; EC 2.5.1.61): SYNPCC7002_RS08065 (WP_012307223.1, 321 aa)
- HemD, Uroporphyrinogen-III synthase (COG1587; EC 4.2.1.75): SYNPCC7002_RS05955 (WP_012306814.1, 496 aa)
- HemE, Uroporphyrinogen-III decarboxylase (COG0407; EC 4.1.1.37): SYNPCC7002_RS04110 (WP_012306451.1, 350 aa)
- HemF, Coproporphyrinogen III oxidase, oxygen-dependent (COG0408; EC 1.3.3.3): SYNPCC7002_RS09155 (WP_012307439.1, 344 aa)
- HemN, Coproporphyrinogen III oxidase, SAM-dependent (COG0635; EC 1.3.98.3): SYNPCC7002_RS09935 (WP_012307599.1, 465 aa), SYNPCC7002_RS13985 (WP_012308418.1, 396 aa)
- FldA, Protoporphyrinogen IX dehydrogenase (menaquionone) (COG0716; EC 1.3.5.3): SYNPCC7002_RS06460 (WP_012306911.1, 170 aa)
- HemJ, Protoporphyrinogen oxidase HemJ (COG1981; EC 1.3.99.-): SYNPCC7002_RS03215 (WP_012306273.1, 204 aa)
- HemH, Protoheme ferro-lyase (ferrochelatase) (COG0276; EC 4.99.1.1): SYNPCC7002_RS12835 (WP_012308184.1, 386 aa)
Not found in this genome: HemY (COG1232), CysG2 (COG1648)
